# Chloroalkane and chloroalkene degradation - Lactiplantibacillus plantarum JDM1
KEGG pathway lpj00625
Organism: Lactiplantibacillus plantarum JDM1 (Prokaryotes > Bacteria > Bacilli > Lactiplantibacillus)
Derived from the reference map by orthology, which does not show that the pathway is active here.
Class: Metabolism > Xenobiotics biodegradation and metabolism

Reactions
Chloroacetic acid => Glycolate. Chloroacetic acid + H2O <=> Glycolate + Hydrochloric acid (R05287, EC 3.8.1.2). Catalysed by 2-haloacid dehalogenase: JDM1_2274.
trans-3-Chloro-2-propene-1-ol => trans-3-Chloroallyl aldehyde. trans-3-Chloro-2-propene-1-ol + NAD+ <=> trans-3-Chloroallyl aldehyde + NADH + H+ (R05233, EC 1.1.1.1). Catalysed by acetaldehyde dehydrogenase / alcohol dehydrogenase: acdH (JDM1_0292), adhE (JDM1_2930).
cis-3-Chloro-2-propene-1-ol => cis-3-Chloroallyl aldehyde. cis-3-Chloro-2-propene-1-ol + NAD+ <=> cis-3-Chloroallyl aldehyde + NADH + H+ (R05234, EC 1.1.1.1). Catalysed by acetaldehyde dehydrogenase / alcohol dehydrogenase: acdH, adhE.
